Organism: Arachis hypogaea. Proteins placed by automatic annotation (unreviewed entries).

Other members. Genes: Ahy_Scaffold2g107608 (A0A444WQF8), Ahy_B10g104939 (A0A444X6T2), Ahy_B10g104953 (A0A444X6X0), Ahy_B10g105210 (A0A444X7F7), Ahy_B10g105634 (A0A444X8V6), Ahy_B10g105906 (A0A444X948), Ahy_B08g093150 (A0A444Y5G1), Ahy_B07g087256 (A0A444YBY7), Ahy_B06g079905 (A0A444YGK0), Ahy_B04g069647 (A0A444ZD83), Ahy_B04g071691 (A0A444ZLA7), Ahy_B04g071787 (A0A444ZLJ0), Ahy_B04g073184 (A0A444ZPX7), Ahy_B03g066924 (A0A445A5I8), Ahy_B03g068289 (A0A445A975), Ahy_B01g051512 (A0A445AM19), Ahy_B01g056220 (A0A445AY78), Ahy_B01g056587 (A0A445AZ82), Ahy_A10g047338 (A0A445B294), Ahy_A10g047554 (A0A445B2Y0), Ahy_A10g047909 (A0A445B3R8), Ahy_A09g045741 (A0A445BN29), Ahy_A09g045734 (A0A445BN42), Ahy_A08g039737 (A0A445BXE3), Ahy_A08g040028 (A0A445BYK3), Ahy_A07g031382 (A0A445C3Q5), Ahy_A07g032669 (A0A445C7D9), Ahy_A06g026392 (A0A445CKB2), Ahy_A04g017559 (A0A445DBE5), Ahy_A04g018503 (A0A445DDT2), Ahy_A04g018597 (A0A445DE34), Ahy_A04g020862 (A0A445DIQ7), Ahy_A04g021052 (A0A445DJC0), Ahy_A02g005261 (A0A445E682), Ahy_A02g006151 (A0A445E914), Ahy_A02g008877 (A0A445EFD5), Ahy_A01g000249 (A0A445EJN8), Ahy_A01g000632 (A0A445EL07), Ahy_A01g004137 (A0A445EVG4)

Pathway: pectin biosynthesis (glycan metabolism) in Arachis hypogaea.
